Organism: Ancylobacter pratisalsi. Proteins placed by automatic annotation (unreviewed entries).

Sub-pathway: cob(II)yrinate a,c-diamide from precorrin-2 (aerobic route)
Step 9 of 10: hydrogenobyrinic acid a,c-diamide synthase (glutamine-hydrolyzing) (EC 6.3.5.9). Genes: cobB (G3A50_04300, A0A6P1YIR1)
  hydrogenobyrinate + 2 L-glutamine + 2 ATP + 2 H2O = hydrogenobyrinate a,c-diamide + 2 L-glutamate + 2 ADP + 2 phosphate + 2 H(+) [RHEA:12544]

Sub-pathway: adenosylcobalamin from cob(II)yrinate a,c-diamide
Step 2 of 7: corrinoid adenosyltransferase (EC 2.5.1.17). Genes: G3A50_10445 (A0A6P1YN06)
  2 cob(II)yrinate a,c diamide + reduced [electron-transfer flavoprotein] + 2 ATP = 2 adenosylcob(III)yrinate a,c-diamide + 2 triphosphate + oxidized [electron-transfer flavoprotein] + 3 H(+) [RHEA:11528]
  2 cob(II)alamin + reduced [electron-transfer flavoprotein] + 2 ATP = 2 adenosylcob(III)alamin + 2 triphosphate + oxidized [electron-transfer flavoprotein] + 3 H(+) [RHEA:28671]
Step 2 of 7: corrinoid adenosyltransferase (EC 2.5.1.17). Genes: cobO (G3A50_04370, A0A6P1YMM9)
  2 cob(II)alamin + reduced [electron-transfer flavoprotein] + 2 ATP = 2 adenosylcob(III)alamin + 2 triphosphate + oxidized [electron-transfer flavoprotein] + 3 H(+) [RHEA:28671]
  2 cob(II)yrinate a,c diamide + reduced [electron-transfer flavoprotein] + 2 ATP = 2 adenosylcob(III)yrinate a,c-diamide + 2 triphosphate + oxidized [electron-transfer flavoprotein] + 3 H(+) [RHEA:11528]
Step 5 of 7: adenosylcobinamide-phosphate guanylyltransferase (EC 2.7.7.62); adenosylcobinamide kinase (EC 2.7.1.156). Genes: cobU (G3A50_04365, A0A6P1YLC9)
  adenosylcob(III)inamide phosphate + GTP + H(+) = adenosylcob(III)inamide-GDP + diphosphate [RHEA:22712]
  adenosylcob(III)inamide + GTP = adenosylcob(III)inamide phosphate + GDP + H(+) [RHEA:15765]
  adenosylcob(III)inamide + ATP = adenosylcob(III)inamide phosphate + ADP + H(+) [RHEA:15769]
Step 7 of 7: adenosylcobinamide-GDP ribazoletransferase (EC 2.7.8.26). Genes: cobS (G3A50_03490, A0A6P1YHZ1)
  alpha-ribazole 5'-phosphate + adenosylcob(III)inamide-GDP = adenosylcob(III)alamin 5'-phosphate + GMP + H(+) [RHEA:23560]
  alpha-ribazole + adenosylcob(III)inamide-GDP = adenosylcob(III)alamin + GMP + H(+) [RHEA:16049]

Not placed at a step:
Other members. Genes: G3A50_04330 (A0A6P1YI69), cobD (G3A50_04385, A0A6P1YI79), G3A50_04320 (A0A6P1YIQ7), G3A50_04325 (A0A6P1YJY6), cobQ (G3A50_04380, A0A6P1YJZ6), cobM (G3A50_04305, A0A6P1YLB6), cbiE (G3A50_04315, A0A6P1YML8), G3A50_04335 (A0A6P1YTP5)

Pathway: adenosylcobalamin biosynthesis (cofactor biosynthesis) in Ancylobacter pratisalsi.
